Photosynthesis > photophosphorylation > photosystem II > assembly > assembly factor (LPA2)
Pisum sativum, MapMan bin assignment (PLAZA 5.0)

Identifier: 1.1.1.3.2
Parent bin: Photosynthesis > photophosphorylation > photosystem II > assembly

Genes assigned to this bin (1):
- Psat7g150000
